pyruvate fermentation to ethanol II

Organism: Phyllostachys edulis
Source: MosobambooCyc enzyme list, placed on PMN pathways by enzyme name (computationally predicted pathway/genome database)

Identifier: PWY-5486
Synonyms: pyruvic acid fermentation to ethanol II
Pathway class: Pyruvate Fermentation to Ethanol
Linked pathways: pyruvate -> chitin deacetylation
Evidence in the reference record: computational

Summary (from the reference record of this pathway):
Plants need to be able to survive under low oxygen conditions, for example, during flooding. In order to be able to maintain glycolysis under these conditions, they need to regenerate NAD+ through fermentation. There is evidence for the presence of the two enzymes required for the conversion of pyruvate to ethanol via an acetaldehyde intermediate in Arabidopsis [PMID 12857811]. In general, this is a common natural pathway that is also used for the generation of alcoholic beverages and breads. The enzyme pyruvate decarboxylase (PDC) catalyzes the key step of this pathway. This enzyme is common in higher plants and fungi, but is rare in prokaryotes, and completely absent in animals[PMID 9655927]. The only prokaryotes in which PDC activity has been confirmed (as of 2007) are Zymomonas mobilis, Sarcina ventriculi, Clostridium botulinum, Acetobacter species and Erwinia amylovora. While the pathway in mostly known for its occurence in yeast, it is also common in higher plants upon conditions of oxygen deprivation caused by flooding (see sucrose degradation II (sucrose synthase)). General Background This pathway describes a fermentation of pyruvate to ethanol, a common natural pathway that is also used for the generation of alcoholic beverages and breads. The enzyme ENZRXN-12106 (PDC) catalyzes the key step of this pathway. This enzyme is common in higher plants and fungi, but is rare in prokaryotes, and completely absent in animals [PMID 9655927]. The only prokaryotes in which PDC activity has been confirmed (as of 2007) are Zymomonas mobilis, Clostridium ventriculi, Clostridium botulinum, Acetobacter species and Erwinia amylovora. While the pathway in mostly known for its occurence in yeast, it is also common in higher plants upon conditions of oxygen deprivation caused by flooding (see sucrose degradation II (sucrose synthase)).

Steps:
1. H+ + pyruvate => acetaldehyde + CO2 (EC 4.1.1.1; RXN-6161)
   no enzyme is linked to this step in the database
2. acetaldehyde + NADH + H+ <=> ethanol + NAD+ (EC 1.1.1.1; ALCOHOL-DEHYDROG-RXN)
   enzyme: alcohol dehydrogenase, encoded by PH02Gene05455, PH02Gene21280, PH02Gene28607, PH02Gene05879, PH02Gene10975, PH02Gene10631, PH02Gene39668, PH02Gene40755, PH02Gene15276, PH02Gene15278, PH02Gene18233, PH02Gene32237, PH02Gene33188, PH02Gene33378, PH02Gene33379, PH02Gene33381, PH02Gene39803, PH02Gene40827, PH02Gene40828, PH02Gene12154, PH02Gene49591, PH02Gene50093, PH02Gene50387, PH02Gene51145

Genes (24): PH02Gene05455, PH02Gene21280, PH02Gene28607, PH02Gene05879, PH02Gene10975, PH02Gene10631, PH02Gene39668, PH02Gene40755, PH02Gene15276, PH02Gene15278, PH02Gene18233, PH02Gene32237, PH02Gene33188, PH02Gene33378, PH02Gene33379, PH02Gene33381, PH02Gene39803, PH02Gene40827, PH02Gene40828, PH02Gene12154, PH02Gene49591, PH02Gene50093, PH02Gene50387, PH02Gene51145
